A KEGG organism pathway
Organism: Atta colombica (Eukaryotes > Animals > Insects > Hymenoptera)
Projected from a reference pathway through KEGG orthologs, so not all of it need apply to this organism.
Only part of this genome's gene assignments is listed here.

## Reaction sequence 1
(1) GDP-mannose => GDP-4-dehydro-6-deoxy-D-mannose. GDP-mannose <=> GDP-4-dehydro-6-deoxy-D-mannose + H2O (R00888, EC 4.2.1.47). Catalysed by GDPmannose 4,6-dehydratase: Gmd (108693351).
(2) GDP-4-dehydro-6-deoxy-D-mannose => GDP-L-fucose. GDP-L-fucose + NADP+ <=> GDP-4-dehydro-6-deoxy-D-mannose + NADPH + H+ (R05692, EC 1.1.1.271). Catalysed by GDP-L-fucose synthase: Gmer (108693681).

## Further reactions
UDP-glucose => UDP-glucuronate. UDP-glucose + H2O + 2 NAD+ <=> UDP-glucuronate + 2 NADH + 2 H+ (R00286, EC 1.1.1.22). Catalysed by UDPglucose 6-dehydrogenase: sgl (108693931).
N-Acetylneuraminate 9-phosphate => N-Acetylneuraminate. N-Acetylneuraminate 9-phosphate + H2O <=> N-Acetylneuraminate + Orthophosphate (R01805, EC 3.1.3.29). Catalysed by N-acylneuraminate-9-phosphatase: 108692586.
D-Mannose 1-phosphate <=> GDP-mannose. GTP + D-Mannose 1-phosphate <=> Diphosphate + GDP-mannose (R00885, EC 2.7.7.13). Catalysed by mannose-1-phosphate guanylyltransferase: Gmppa (108687840), Gmppb (108695032).
Ferricytochrome b5 => Ferrocytochrome b5. NADH + 2 Ferricytochrome b5 <=> NAD+ + 2 Ferrocytochrome b5 + H+ (R00100, EC 1.6.2.2). Catalysed by cytochrome-b5 reductase: 108684254, 108693563, 108694677.
D-Glucose 1-phosphate <=> UDP-glucose. UTP + D-Glucose 1-phosphate <=> Diphosphate + UDP-glucose (R00289, EC 2.7.7.9). Catalysed by UTP--glucose-1-phosphate uridylyltransferase: UGP (108690881).
N-Acetyl-alpha-D-glucosamine 1-phosphate => UDP-N-acetyl-alpha-D-glucosamine. UTP + N-Acetyl-alpha-D-glucosamine 1-phosphate <=> Diphosphate + UDP-N-acetyl-alpha-D-glucosamine (R00416, EC 2.7.7.23). Catalysed by UDP-N-acetylglucosamine/UDP-N-acetylgalactosamine diphosphorylase: mmy (108684110).

This pathway is O-Antigen nucleotide sugar biosynthesis - Atta colombica.
KEGG pathway acoc00541
Class: Metabolism > Glycan biosynthesis and metabolism

## Modules complete in this genome
GDP-L-Fuc biosynthesis, GDP-Man => GDP-L-Fuc (M01016)
